# RNA biosynthesis > transcriptional regulation > AP2/ERF  transcription factor superfamily

Organism: Cenchrus purpureus
Source: MapMan bin assignment (PLAZA 5.0)

RNA biosynthesis > transcriptional regulation > AP2/ERF  transcription factor superfamily > transcription factor (ERF) (133):
GWHGAORA000607 GWHGAORA001876 GWHGAORA001951 GWHGAORA002394 GWHGAORA003427 GWHGAORA003428 GWHGAORA003891 GWHGAORA005936 GWHGAORA005987 GWHGAORA006507 GWHGAORA006516 GWHGAORA008043 GWHGAORA008534 GWHGAORA008535 GWHGAORA008710 GWHGAORA008711 GWHGAORA008720 GWHGAORA008721 GWHGAORA009150 GWHGAORA009256 GWHGAORA009257 GWHGAORA009258 GWHGAORA009283 GWHGAORA009318 GWHGAORA009319
GWHGAORA009334 GWHGAORA009335 GWHGAORA011667 GWHGAORA012386 GWHGAORA014352 GWHGAORA014789 GWHGAORA014805 GWHGAORA015777 GWHGAORA016980 GWHGAORA016981 GWHGAORA017023 GWHGAORA017118 GWHGAORA017248 GWHGAORA018007 GWHGAORA018146 GWHGAORA018833 GWHGAORA020994 GWHGAORA021508 GWHGAORA021960 GWHGAORA021961 GWHGAORA021962 GWHGAORA021963 GWHGAORA023199 GWHGAORA023207 GWHGAORA023826
GWHGAORA023831 GWHGAORA024214 GWHGAORA024688 GWHGAORA024691 GWHGAORA025532 GWHGAORA025617 GWHGAORA026250 GWHGAORA026644 GWHGAORA028360 GWHGAORA029789 GWHGAORA030796 GWHGAORA031295 GWHGAORA031296 GWHGAORA032200 GWHGAORA032838 GWHGAORA034244 GWHGAORA034966 GWHGAORA036573 GWHGAORA036672 GWHGAORA037135 GWHGAORA037337 GWHGAORA037345 GWHGAORA037515 GWHGAORA037657 GWHGAORA038423
GWHGAORA038424 GWHGAORA038837 GWHGAORA040081 GWHGAORA041489 GWHGAORA042177 GWHGAORA042786 GWHGAORA044171 GWHGAORA044834 GWHGAORA045142 GWHGAORA045143 GWHGAORA047041 GWHGAORA047072 GWHGAORA047073 GWHGAORA047116 GWHGAORA047560 GWHGAORA047561 GWHGAORA048310 GWHGAORA049295 GWHGAORA049559 GWHGAORA049903 GWHGAORA049943 GWHGAORA050405 GWHGAORA051767 GWHGAORA052405 GWHGAORA052783
GWHGAORA053265 GWHGAORA053351 GWHGAORA053525 GWHGAORA054461 GWHGAORA054490 GWHGAORA054522 GWHGAORA054776 GWHGAORA054974 GWHGAORA055163 GWHGAORA056931 GWHGAORA058627 GWHGAORA058656 GWHGAORA058767 GWHGAORA059255 GWHGAORA059260 GWHGAORA059667 GWHGAORA059668 GWHGAORA060048 GWHGAORA061043 GWHGAORA061116 GWHGAORA061505 GWHGAORA061513 GWHGAORA062520 GWHGAORA062521 GWHGAORA062522
GWHGAORA062523 GWHGAORA063020 GWHGAORA063437 GWHGAORA063877 GWHGAORA063988 GWHGAORA064912 GWHGAORA065063 GWHGAORA065372

RNA biosynthesis > transcriptional regulation > AP2/ERF  transcription factor superfamily > transcription factor (DREB) (58):
- GWHGAORA002291
- GWHGAORA002622
- GWHGAORA002636
- GWHGAORA003018
- GWHGAORA003298
- GWHGAORA003338
- GWHGAORA003948
- GWHGAORA004667
- GWHGAORA004766
- GWHGAORA008280
- GWHGAORA011534
- GWHGAORA016757
- GWHGAORA017819
- GWHGAORA021052
- GWHGAORA021946
- GWHGAORA022134
- GWHGAORA022165
- GWHGAORA023581
- GWHGAORA024617
- GWHGAORA024703
- GWHGAORA025307
- GWHGAORA026407
- GWHGAORA026529
- GWHGAORA028308
- GWHGAORA030002
- GWHGAORA033738
- GWHGAORA034002
- GWHGAORA034068
- GWHGAORA037567
- GWHGAORA038885
- GWHGAORA039635
- GWHGAORA039675
- GWHGAORA040931
- GWHGAORA041213
- GWHGAORA042509
- GWHGAORA043015
- GWHGAORA043506
- GWHGAORA045716
- GWHGAORA046384
- GWHGAORA052602
- GWHGAORA052812
- GWHGAORA053035
- GWHGAORA053477
- GWHGAORA054162
- GWHGAORA054703
- GWHGAORA056460
- GWHGAORA058962
- GWHGAORA059979
- GWHGAORA060097
- GWHGAORA060758
- GWHGAORA062404
- GWHGAORA062540
- GWHGAORA062541
- GWHGAORA062542
- GWHGAORA062560
- GWHGAORA062733
- GWHGAORA063377
- GWHGAORA063804

RNA biosynthesis > transcriptional regulation > AP2/ERF  transcription factor superfamily > transcription factor (AP2) (61):
- GWHGAORA002061
- GWHGAORA002449
- GWHGAORA002829
- GWHGAORA003703
- GWHGAORA004485
- GWHGAORA005548
- GWHGAORA005608
- GWHGAORA008084
- GWHGAORA009120
- GWHGAORA009874
- GWHGAORA010613
- GWHGAORA010708
- GWHGAORA017407
- GWHGAORA019778
- GWHGAORA020257
- GWHGAORA021002
- GWHGAORA021035
- GWHGAORA021050
- GWHGAORA024434
- GWHGAORA024443
- GWHGAORA024513
- GWHGAORA025242
- GWHGAORA026434
- GWHGAORA026815
- GWHGAORA027323
- GWHGAORA028329
- GWHGAORA028362
- GWHGAORA029239
- GWHGAORA029245
- GWHGAORA029359
- GWHGAORA030566
- GWHGAORA033572
- GWHGAORA036510
- GWHGAORA037780
- GWHGAORA037792
- GWHGAORA038660
- GWHGAORA039567
- GWHGAORA040211
- GWHGAORA042282
- GWHGAORA043035
- GWHGAORA045226
- GWHGAORA045833
- GWHGAORA046600
- GWHGAORA046641
- GWHGAORA047146
- GWHGAORA047674
- GWHGAORA048189
- GWHGAORA050383
- GWHGAORA050787
- GWHGAORA053650
- GWHGAORA054731
- GWHGAORA054742
- GWHGAORA055153
- GWHGAORA055748
- GWHGAORA057118
- GWHGAORA057224
- GWHGAORA059812
- GWHGAORA060732
- GWHGAORA063378
- GWHGAORA063424
- GWHGAORA064904

RNA biosynthesis > transcriptional regulation > AP2/ERF  transcription factor superfamily > transcription factor (APD1) (2):
GWHGAORA059177, GWHGAORA023754

RNA biosynthesis > transcriptional regulation > AP2/ERF  transcription factor superfamily > transcription factor (AP2-RAV) (8):
GWHGAORA051142, GWHGAORA003776, GWHGAORA015943, GWHGAORA033443, GWHGAORA041402, GWHGAORA014439, GWHGAORA039272, GWHGAORA033441

Identifier: 15.5.7
Parent bin: RNA biosynthesis > transcriptional regulation
Child terms with annotated genes: RNA biosynthesis > transcriptional regulation > AP2/ERF  transcription factor superfamily > transcription factor (ERF) (133); RNA biosynthesis > transcriptional regulation > AP2/ERF  transcription factor superfamily > transcription factor (DREB) (58); RNA biosynthesis > transcriptional regulation > AP2/ERF  transcription factor superfamily > transcription factor (AP2) (61); RNA biosynthesis > transcriptional regulation > AP2/ERF  transcription factor superfamily > transcription factor (APD1) (2); RNA biosynthesis > transcriptional regulation > AP2/ERF  transcription factor superfamily > transcription factor (AP2-RAV) (8)
